Carotenoid biosynthesis - Nodularia spumigena
KEGG pathway nsp00906
Organism: Nodularia spumigena (Prokaryotes > Bacteria > Cyanobacteriota > Nodularia)
Derived from the reference map by orthology, which does not show that the pathway is active here.
Class: Metabolism > Metabolism of terpenoids and polyketides

[Zeaxanthin biosynthesis, lycopene => beta-carotene => zeaxanthin (module M01045, partly present)]
(1) Lycopene <=> gamma-Carotene (R05341, EC 5.5.1.19). Catalysed by lycopene cyclase CruA: cruA (BMF81_02823).
(2) gamma-Carotene <=> beta-Carotene (R03824, EC 5.5.1.19). Catalysed by lycopene cyclase CruA: cruA.
(3) beta-Carotene => beta-Cryptoxanthin. Reaction R07558. No gene is listed for this step.
(4) beta-Cryptoxanthin => Zeaxanthin. Reaction R07559. No gene is listed for this step.

[Further reactions]
9,15,9'-tricis-zeta-Carotene <=> 9,9'-dicis-zeta-Carotene (R09655, EC 5.2.1.12). Catalysed by zeta-carotene isomerase: BMF81_01983.
9,9'-dicis-zeta-Carotene => 7,9,9'-tricis-Neurosporene. 9,9'-dicis-zeta-Carotene + Quinone <=> 7,9,9'-tricis-Neurosporene + Hydroquinone (R09656, EC 1.3.5.6). Catalysed by zeta-carotene desaturase: crtQ (BMF81_00045).
7,9,9'-tricis-Neurosporene => 7,9,7',9'-tetracis-Lycopene. 7,9,9'-tricis-Neurosporene + Quinone <=> 7,9,7',9'-tetracis-Lycopene + Hydroquinone (R09658, EC 1.3.5.6). Catalysed by zeta-carotene desaturase: crtQ.
7,9,7',9'-tetracis-Lycopene <=> Lycopene (R07512, EC 5.2.1.13). Catalysed by prolycopene isomerase: crtH (BMF81_03055).
all-trans-zeta-Carotene => all-trans-Neurosporene. all-trans-zeta-Carotene + Reduced acceptor + Oxygen <=> all-trans-Neurosporene + 2 H2O + Acceptor (R04798, EC 1.3.5.6). Catalysed by zeta-carotene desaturase: crtQ.
all-trans-Neurosporene => Lycopene. all-trans-Neurosporene + Reduced acceptor + Oxygen <=> Lycopene + Acceptor + 2 H2O (R04800, EC 1.3.5.6). Catalysed by zeta-carotene desaturase: crtQ.
beta-Carotene => Echinenone. beta-Carotene + 2 Reduced acceptor + 2 Oxygen <=> Echinenone + 2 Acceptor + 3 H2O (R05345, EC 1.14.99.63). Catalysed by beta-carotene/zeaxanthin 4-ketolase: crtW (BMF81_04508).
Echinenone => Canthaxanthin. Echinenone + 2 Reduced acceptor + 2 Oxygen <=> Canthaxanthin + 2 Acceptor + 3 H2O (R07563, EC 1.14.99.63). Catalysed by beta-carotene/zeaxanthin 4-ketolase: crtW.
(3R,2'S)-Myxol 2'-alpha-L-fucoside => (3S,2'S)-4-Ketomyxol 2'-alpha-L-fucoside. (3R,2'S)-Myxol 2'-alpha-L-fucoside + 2 Reduced acceptor + 2 Oxygen <=> (3S,2'S)-4-Ketomyxol 2'-alpha-L-fucoside + 2 Acceptor + 3 H2O (R07557, EC 1.14.99.64). Catalysed by beta-carotene/zeaxanthin 4-ketolase: crtW.
3'-Hydroxyechinenone => Phoenicoxanthin. 3'-Hydroxyechinenone + 2 Reduced acceptor + 2 Oxygen <=> Phoenicoxanthin + 2 Acceptor + 3 H2O (R07566, EC 1.14.99.64). Catalysed by beta-carotene/zeaxanthin 4-ketolase: crtW.
Adonixanthin => Astaxanthin. Adonixanthin + 2 Reduced acceptor + 2 Oxygen <=> Astaxanthin + 2 Acceptor + 3 H2O (R07573, EC 1.14.99.64). Catalysed by beta-carotene/zeaxanthin 4-ketolase: crtW.
3-Hydroxyechinenone => Phoenicoxanthin. 3-Hydroxyechinenone + 2 Reduced acceptor + 2 Oxygen <=> Phoenicoxanthin + 2 Acceptor + 3 H2O (R07567, EC 1.14.99.63). Catalysed by beta-carotene/zeaxanthin 4-ketolase: crtW.
Zeaxanthin => Adonixanthin. Zeaxanthin + 2 Reduced acceptor + 2 Oxygen <=> Adonixanthin + 2 Acceptor + 3 H2O (R07571, EC 1.14.99.64). Catalysed by beta-carotene/zeaxanthin 4-ketolase: crtW.
beta-Cryptoxanthin => 3'-Hydroxyechinenone. beta-Cryptoxanthin + 2 Reduced acceptor + 2 Oxygen <=> 3'-Hydroxyechinenone + 2 Acceptor + 3 H2O (R07564, EC 1.14.99.63). Catalysed by beta-carotene/zeaxanthin 4-ketolase: crtW.
beta-Cryptoxanthin => 3-Hydroxyechinenone. beta-Cryptoxanthin + 2 Reduced acceptor + 2 Oxygen <=> 3-Hydroxyechinenone + 2 Acceptor + 3 H2O (R07565, EC 1.14.99.64). Catalysed by beta-carotene/zeaxanthin 4-ketolase: crtW.
